Organism: Brassica oleracea
Source: MapMan bin assignment (PLAZA 5.0)

Genes assigned to this bin (3):
- BolC1t05347H
- BolC3t13878H
- BolC9t57889H

MapMan bin: Chromatin organisation > nucleosome remodeling > SWR1 chromatin remodeling complex > component SWC6
Identifier: 12.4.4.3
Parent bin: Chromatin organisation > nucleosome remodeling > SWR1 chromatin remodeling complex
